Organism: Anthoceros agrestis
Source: MapMan bin assignment (PLAZA 5.0)

Genes assigned to this bin (1):
- AagrBONN_evm.TU.Sc2ySwM_369.152

MapMan bin: Amino acid metabolism > biosynthesis > aspartate family > aspartate-derived amino acids > threonine > threonine synthase
Identifier: 4.1.2.2.7.1
Parent bin: Amino acid metabolism > biosynthesis > aspartate family > aspartate-derived amino acids > threonine
